4-hydroxyphenylacetate degradation in [Enterobacter] lignolyticus SCF1

Class: Aromatic compound metabolism. Proteins placed by automatic annotation (unreviewed entries).

Sub-pathway: pyruvate and succinate semialdehyde from 4-hydroxyphenylacetate
Step 1 of 7: flavin reductase (NADH) (EC 1.5.1.36). Genes: Entcl_3806 (E3GBK4)
  a reduced flavin + NAD(+) = an oxidized flavin + NADH + 2 H(+) [RHEA:31303]
Step 7 of 7: 4-hydroxy-2-oxoheptanedioate aldolase (EC 4.1.2.52). Genes: hpcH (Entcl_3802, E3GBK0)
  4-hydroxy-2-oxoheptanedioate = succinate semialdehyde + pyruvate [RHEA:25788]
